Aminoacyl-tRNA synthetases in Candidatus Sneabacter namystus

Genome GCF_008189685.1 (Alphaproteobacteria); 22 of 26 orthologous groups present.

- AlaS, Alanyl-tRNA synthetase (COG0013; EC 6.1.1.7): FZC37_RS00585 (WP_148951800.1, 877 aa)
- ArgS, Arginyl-tRNA synthetase (COG0018; EC 6.1.1.19): FZC37_RS01545 (WP_148951978.1, 570 aa)
- AspS, Aspartyl-tRNA synthetase (COG0173; EC 6.1.1.12): FZC37_RS00720 (WP_148951824.1, 586 aa)
- CysS, Cysteinyl-tRNA synthetase (COG0215; EC 6.1.1.16): FZC37_RS00425 (WP_148951770.1, 473 aa)
- GatA, Asp-tRNAAsn/Glu-tRNAGln amidotransferase A subunit or related amidase (COG0154; EC 6.3.5.7): FZC37_RS01325 (WP_148951938.1, 483 aa)
- GatB, Asp-tRNAAsn/Glu-tRNAGln amidotransferase B subunit (COG0064): FZC37_RS01330 (WP_148951939.1, 487 aa)
- GatC, Asp-tRNAAsn/Glu-tRNAGln amidotransferase C subunit (COG0721): FZC37_RS01320 (WP_148951937.1, 103 aa)
- GlyS, Glycyl-tRNA synthetase beta subunit (COG0751; EC 6.1.1.14): FZC37_RS00815 (WP_148951842.1, 705 aa)
- GlyQ, Glycyl-tRNA synthetase alpha subunit (COG0752; EC 6.1.1.14): FZC37_RS00810 (WP_148951841.1, 292 aa)
- HisS, Histidyl-tRNA synthetase (COG0124; EC 6.1.1.21): FZC37_RS00870 (WP_216363376.1, 411 aa)
- IleS, Isoleucyl-tRNA synthetase (COG0060; EC 6.1.1.5): FZC37_RS01975 (WP_172619337.1, 1053 aa)
- LeuS, Leucyl-tRNA synthetase (COG0495; EC 6.1.1.4): FZC37_RS02390 (WP_148952124.1, 832 aa)
- LysS, Lysyl-tRNA synthetase (class I) (COG1384; EC 6.1.1.6): FZC37_RS02925 (WP_148952220.1, 522 aa)
- MetG, Methionyl-tRNA synthetase (COG0143; EC 6.1.1.10): FZC37_RS02575 (WP_148952158.1, 505 aa)
- PheS, Phenylalanyl-tRNA synthetase alpha subunit (COG0016; EC 6.1.1.20): FZC37_RS00685 (WP_148951819.1, 342 aa)
- PheT, Phenylalanyl-tRNA synthetase beta subunit (COG0072; EC 6.1.1.20): FZC37_RS00680 (WP_148951818.1, 794 aa)
- ProS, Prolyl-tRNA synthetase (COG0442; EC 6.1.1.15): FZC37_RS02630 (WP_148952167.1, 433 aa)
- SerS, Seryl-tRNA synthetase (COG0172; EC 6.1.1.11): FZC37_RS02140 (WP_148952081.1, 431 aa)
- TrpS, Tryptophanyl-tRNA synthetase (COG0180; EC 6.1.1.2): FZC37_RS02285 (WP_148952105.1, 330 aa)
- TyrS, Tyrosyl-tRNA synthetase (COG0162; EC 6.1.1.1): FZC37_RS02330 (WP_148952114.1, 418 aa)
- ThrS, Threonyl-tRNA synthetase (COG0441; EC 6.1.1.3): FZC37_RS00795 (WP_148951838.1, 628 aa)
- ValS, Valyl-tRNA synthetase (COG0525; EC 6.1.1.9): FZC37_RS00230 (WP_148951736.1, 842 aa)
Not found in this genome: AsnS (COG0017), GRS1 (COG0423), LysU (COG1190), SepRS (COG2024)
